# Taurine and hypotaurine metabolism - Halarcobacter bivalviorum
KEGG pathway hbv00430
Organism: Halarcobacter bivalviorum (Prokaryotes > Bacteria > Campylobacterota > Halarcobacter)
The steps and any description are KEGG's general ones. This genome's genes are matched to them by orthology.
Class: Metabolism > Metabolism of other amino acids

## Phosphate acetyltransferase-acetate kinase pathway, acetyl-CoA => acetate (module M00579, complete in this genome)
1) Acetyl-CoA <=> Acetyl phosphate. Acetyl-CoA + Orthophosphate <=> CoA + Acetyl phosphate (R00230, EC 2.3.1.8). Catalysed by phosphate acetyltransferase: pta (ABIV_0576).
2) Acetyl phosphate <=> Acetate. ATP + Acetate <=> ADP + Acetyl phosphate (R00315, EC 2.7.2.1). Catalysed by acetate kinase: ackA1 (ABIV_0575), ackA2 (ABIV_0577).

## Further reactions
  L-Glutamate => 2-Oxoglutarate. L-Glutamate + NAD+ + H2O <=> 2-Oxoglutarate + Ammonia + NADH + H+ (R00243, EC 1.4.1.2). Catalysed by glutamate dehydrogenase: gdh2 (ABIV_0753).

## Modules complete in this genome
  Phosphate acetyltransferase-acetate kinase pathway, acetyl-CoA => acetate (M00579)
